NAD(+) biosynthesis in Algoriphagus kandeliae

Class: Cofactor biosynthesis. Proteins placed by automatic annotation (unreviewed entries).

Sub-pathway: nicotinate D-ribonucleotide from nicotinate
Step 1 of 1: nicotinate phosphoribosyltransferase (EC 6.3.4.21). Genes: E4S40_02040 (A0A4Y9QZ98)
  5-phospho-alpha-D-ribose 1-diphosphate + nicotinate + ATP + H2O = nicotinate beta-D-ribonucleotide + ADP + phosphate + diphosphate [RHEA:36163]

Sub-pathway: quinolinate from L-kynurenine
Step 1 of 3: kynurenine 3-monooxygenase (EC 1.14.13.9). Genes: kmo (E4S40_06000, A0A4Y9QX19)
  L-kynurenine + NADPH + O2 + H(+) = 3-hydroxy-L-kynurenine + NADP(+) + H2O [RHEA:20545]
Step 2 of 3: kynureninase (EC 3.7.1.3). Genes: kynU (E4S40_06005, A0A4Y9QT99)
  3-hydroxy-L-kynurenine + H2O = 3-hydroxyanthranilate + L-alanine + H(+) [RHEA:25143]
  L-kynurenine + H2O = anthranilate + L-alanine + H(+) [RHEA:16813]
Step 3 of 3: 3-hydroxyanthranilate 3,4-dioxygenase (EC 1.13.11.6). Genes: nbaC (E4S40_06010, A0A4Y9QXR3)
  3-hydroxyanthranilate + O2 = (2Z,4Z)-2-amino-3-carboxymuconate 6-semialdehyde [RHEA:17953]

Sub-pathway: nicotinate D-ribonucleotide from quinolinate
Step 1 of 1: nicotinate-nucleotide diphosphorylase (carboxylating) (EC 2.4.2.19). Genes: nadC (E4S40_04955, A0A4Y9QU37)
  nicotinate beta-D-ribonucleotide + CO2 + diphosphate = quinolinate + 5-phospho-alpha-D-ribose 1-diphosphate + 2 H(+) [RHEA:12733]

Sub-pathway: deamido-NAD(+) from nicotinate D-ribonucleotide
Step 1 of 1: nicotinate-nucleotide adenylyltransferase (EC 2.7.7.18). Genes: nadD (E4S40_15225, A0A4Y9QRE9)
  nicotinate beta-D-ribonucleotide + ATP + H(+) = deamido-NAD(+) + diphosphate [RHEA:22860]

Sub-pathway: NAD(+) from deamido-NAD(+) (L-Gln route)
Step 1 of 1: NAD(+) synthase (glutamine-hydrolyzing) (EC 6.3.5.1). Genes: nadE (E4S40_01535, A0A4Y9QY09)
  deamido-NAD(+) + L-glutamine + ATP + H2O = L-glutamate + AMP + diphosphate + NAD(+) + H(+) [RHEA:24384]
